Pathway: Vitamin B6 metabolism - Mycteria americana (wood stork)
KEGG pathway mame00750
Organism: Mycteria americana (wood stork) (Eukaryotes > Animals > Birds > other Neoaves)
Projected from a reference pathway through KEGG orthologs, so not all of it need apply to this organism.
Only part of this genome's gene assignments is listed here.
Class: Metabolism > Metabolism of cofactors and vitamins

Reactions
  2-Oxo-3-hydroxy-4-phosphobutanoate <=> O-Phospho-4-hydroxy-L-threonine. O-Phospho-4-hydroxy-L-threonine + 2-Oxoglutarate <=> 2-Oxo-3-hydroxy-4-phosphobutanoate + L-Glutamate (R05085, EC 2.6.1.52). Catalysed by phosphoserine aminotransferase: PSAT1 (142421573).
  Pyridoxine phosphate => Pyridoxal phosphate. Pyridoxine phosphate + Oxygen <=> Hydrogen peroxide + Pyridoxal phosphate (R00278, EC 1.4.3.5). Catalysed by pyridoxamine 5'-phosphate oxidase: PNPO (142419618).
  Pyridoxal => Pyridoxal phosphate. ATP + Pyridoxal <=> ADP + Pyridoxal phosphate (R00174, EC 2.7.1.35). Catalysed by pyridoxine kinase: PDXK (142418166).
  Pyridoxal phosphate => Pyridoxal. Pyridoxal phosphate + H2O <=> Pyridoxal + Orthophosphate (R00173, EC 3.1.3.74). Catalysed by pyridoxal phosphatase: PDXP (142409478); pyridoxal phosphate phosphatase PHOSPHO2: PHOSPHO2 (142414854).
  Pyridoxal => 4-Pyridoxate. Pyridoxal + Oxygen + H2O <=> 4-Pyridoxate + Hydrogen peroxide (R01709, EC 1.2.3.1). Catalysed by aldehyde oxidase: AOX1 (142414610).
  Pyridoxine <=> Pyridoxal. Pyridoxine + Oxygen <=> Pyridoxal + Hydrogen peroxide (R01711, EC 1.4.3.5). Catalysed by pyridoxamine 5'-phosphate oxidase: PNPO.
  Pyridoxine => Pyridoxine phosphate. ATP + Pyridoxine <=> ADP + Pyridoxine phosphate (R01909, EC 2.7.1.35). Catalysed by pyridoxine kinase: PDXK.
  Pyridoxine phosphate => Pyridoxine. Pyridoxine + Orthophosphate <=> Pyridoxine phosphate + H2O (R01911, EC 3.1.3.74). Catalysed by pyridoxal phosphatase: PDXP; pyridoxal phosphate phosphatase PHOSPHO2: PHOSPHO2.
  Pyridoxamine phosphate => Pyridoxal phosphate. Pyridoxamine phosphate + H2O + Oxygen <=> Pyridoxal phosphate + Ammonia + Hydrogen peroxide (R00277, EC 1.4.3.5). Catalysed by pyridoxamine 5'-phosphate oxidase: PNPO.
  Pyridoxamine <=> Pyridoxal. Pyridoxamine + H2O + Oxygen <=> Pyridoxal + Ammonia + Hydrogen peroxide (R01710, EC 1.4.3.5). Catalysed by pyridoxamine 5'-phosphate oxidase: PNPO.
  Pyridoxamine => Pyridoxamine phosphate. ATP + Pyridoxamine <=> ADP + Pyridoxamine phosphate (R02493, EC 2.7.1.35). Catalysed by pyridoxine kinase: PDXK.
  Pyridoxamine phosphate => Pyridoxamine. Pyridoxamine + Orthophosphate <=> Pyridoxamine phosphate + H2O (R02494, EC 3.1.3.74). Catalysed by pyridoxal phosphatase: PDXP; pyridoxal phosphate phosphatase PHOSPHO2: PHOSPHO2.
